long-chain fatty acid activation

Organism: Cucumis sativus
Source: CucumberCyc enzyme list, placed on PMN pathways by enzyme name (computationally predicted pathway/genome database)

Identifier: PWY-5143
Synonyms: long-chain acyl-CoA synthetase pathway
Pathway class: Metabolite Activation; Fatty Acid and Lipid Biosynthesis
Evidence in the reference record: experimental

Summary (from the reference record of this pathway):
Acyl-CoA synthetases (ACS) are important in intracellular movements of fatty acids. Intracellular membranes are generally barriers of acyl-CoAs, thus fatty acid transport involves the generation of free fatty acids and subsequent activation to acyl-CoAs after crossing the membrane. Acyl-CoAs are substrates for the biosynthesis of seed storage lipids, membrane lipids, wax, cutin and suberin. In plant cells, ACS activity has been detected in plastids, oil bodies, peroxisomes, mitochondria, and the ER. The Arabidopsis genome has nine functional genes encoding acyl-CoA synthetase[PMID 12177484]. Genetic and biochemical evidence have sorted physiological roles for some of them. The plastidial LACS9 contributes to the activation of de novo synthesized fatty acids during their exporting from the chloroplast[PMID 12177483]. LACS6 and LACS7 are peroxisome-localized and are involved in fatty acids beta-oxidation (fatty acid β-oxidation II (peroxisome)) in the peroxisome[PMID 12366803]. LACS2 is required for cutin biosynthesis (cutin biosynthesis). LACS2 was shown to activate the cutin monomer 16-hydroxypalmitate[PMID 14973169]. The resulted 16-hydroxypalmitoyl-CoA is a substrate for the second hydroxylation to yield another cutin monomer 10,16-dihydroxypalmitate.

Reactions in order:
1. a long-chain fatty acid + coenzyme A + ATP => a long-chain fatty acyl-CoA + diphosphate + AMP (EC 6.2.1.3; RXN-7904)
   enzyme: Very long-chain acyl-CoA synthetase, encoded by Cucsa.303860, Cucsa.125480, Cucsa.074410, Cucsa.075780, Cucsa.089760, Cucsa.254180, Cucsa.100180, Cucsa.107390, Cucsa.109940, Cucsa.300670

Genes (10): Cucsa.303860, Cucsa.125480, Cucsa.074410, Cucsa.075780, Cucsa.089760, Cucsa.254180, Cucsa.100180, Cucsa.107390, Cucsa.109940, Cucsa.300670
